GKAP1
Organism: Homo sapiens
Evidence: text mining, prediction, high-throughput screens or automatic expansion of pathway diagrams; not curated as such by hand
Identifier: Q5VSY0
Protein name: G kinase-anchoring protein 1

Text-mined or predicted regulation:
1. Transcription factors without a cited paper, each regulates transcription of GKAP1: CTCF, FOXA1, GATA3, TFAP2C [PAZAR, DoRothEA confidence D]; EGR1 [HOCOMOCO, PAZAR, DoRothEA confidence C]